Organism: Homo sapiens

Components:
- TGFBR2 (TGF-beta receptor type-2, UniProt P37173)
- CALHM2 (Calcium homeostasis modulator protein 2, UniProt Q9HA72)
- FMN2 (Formin-2, UniProt Q9NZ56)

hu.MAP: huMAP3_09918.1
Evidence: machine learning method evidence used in automatic assertion (ECO:0008004)

Complex: Predicted complex CALHM2-FMN2-TGFBR2
Complex Portal accession: CPX-20444